Arginine and proline metabolism - Zymoseptoria tritici
KEGG pathway ztr00330
Organism: Zymoseptoria tritici (Eukaryotes > Fungi > Ascomycetes > Dothideomycetes)
Derived from the reference map by orthology, which does not show that the pathway is active here.
Class: Metabolism > Amino acid metabolism

Proline biosynthesis, glutamate => proline (module M00015, complete in this genome):
1. L-Glutamate => L-Glutamyl 5-phosphate. ATP + L-Glutamate <=> ADP + L-Glutamyl 5-phosphate (R00239, EC 2.7.2.11). Catalysed by glutamate 5-kinase: MYCGRDRAFT_72515.
2. L-Glutamyl 5-phosphate => L-Glutamate 5-semialdehyde. L-Glutamate 5-semialdehyde + Orthophosphate + NADP+ <=> L-Glutamyl 5-phosphate + NADPH + H+ (R03313, EC 1.2.1.41). Catalysed by glutamate-5-semialdehyde dehydrogenase: MYCGRDRAFT_60015.
3. L-Glutamate 5-semialdehyde <=> (S)-1-Pyrroline-5-carboxylate. L-Glutamate 5-semialdehyde <=> (S)-1-Pyrroline-5-carboxylate + H2O (R03314). Non-enzymatic.
4. (S)-1-Pyrroline-5-carboxylate <=> L-Proline. L-Proline + NADP+ <=> (S)-1-Pyrroline-5-carboxylate + NADPH + H+ (R01251, EC 1.5.1.2). Catalysed by pyrroline-5-carboxylate reductase: MYCGRDRAFT_52044, MYCGRDRAFT_99427.

Polyamine biosynthesis, arginine => ornithine => putrescine (module M00134, complete in this genome):
1. L-Arginine => L-Ornithine. L-Arginine + H2O <=> L-Ornithine + Urea (R00551, EC 3.5.3.1). Catalysed by arginase: MYCGRDRAFT_104970.
2. L-Ornithine => Putrescine. L-Ornithine <=> Putrescine + CO2 (R00670, EC 4.1.1.17). Catalysed by ornithine decarboxylase: MYCGRDRAFT_44322, MYCGRDRAFT_44913.

Proline metabolism (module M00972, partly present):
1. L-Ornithine <=> L-Glutamate 5-semialdehyde. L-Ornithine + 2-Oxoglutarate <=> L-Glutamate 5-semialdehyde + L-Glutamate (R00667, EC 2.6.1.13). Catalysed by ornithine--oxo-acid transaminase: MYCGRDRAFT_74043.
2. L-Glutamate 5-semialdehyde <=> (S)-1-Pyrroline-5-carboxylate. L-Glutamate 5-semialdehyde <=> (S)-1-Pyrroline-5-carboxylate + H2O (R03314). Non-enzymatic.
3. (S)-1-Pyrroline-5-carboxylate <=> L-Proline. L-Proline + NAD+ <=> (S)-1-Pyrroline-5-carboxylate + NADH + H+ (R01248, EC 1.5.1.2). Catalysed by pyrroline-5-carboxylate reductase: MYCGRDRAFT_52044, MYCGRDRAFT_99427. Alternatively: Reaction R01251 (MYCGRDRAFT_52044, MYCGRDRAFT_99427), as in step 4 of module M00015.
4. L-Proline => (S)-1-Pyrroline-5-carboxylate. Reaction R01253. No gene is listed for this step.

Polyamine biosynthesis, arginine => agmatine => putrescine => spermidine (module M00133, partly present):
1. L-Arginine => Agmatine. Reaction R00566. No gene is listed for this step.
2. Agmatine => Putrescine. Reaction R01157. No gene is listed for this step.
3. New starting compound: S-Adenosyl-L-methionine => S-Adenosylmethioninamine. S-Adenosyl-L-methionine + H+ <=> S-Adenosylmethioninamine + CO2 (R00178, EC 4.1.1.50). Catalysed by S-adenosylmethionine decarboxylase: MYCGRDRAFT_110636.
4. S-Adenosylmethioninamine + Putrescine => Spermidine. S-Adenosylmethioninamine + Putrescine <=> 5'-Methylthioadenosine + Spermidine (R01920, EC 2.5.1.16). Catalysed by spermidine synthase: MYCGRDRAFT_107360.

GABA biosynthesis, eukaryotes, putrescine => GABA (module M00135, partly present):
1. Putrescine => N-Acetylputrescine. Reaction R01156. No gene is listed for this step.
2. N-Acetylputrescine => N4-Acetylaminobutanal. N-Acetylputrescine + H2O + Oxygen <=> N4-Acetylaminobutanal + Ammonia + Hydrogen peroxide (R04025, EC 1.4.3.4). Catalysed by monoamine oxidase: MYCGRDRAFT_48401, MYCGRDRAFT_88816.
3. N4-Acetylaminobutanal => 4-Acetamidobutanoate. N4-Acetylaminobutanal + NAD+ + H2O <=> 4-Acetamidobutanoate + NADH + H+ (R05050, EC 1.2.1.3). Catalysed by aldehyde dehydrogenase (NAD+): ALD1 (MYCGRDRAFT_105791), MYCGRDRAFT_109704, MYCGRDRAFT_41337, ALD3 (MYCGRDRAFT_48122), ALD2 (MYCGRDRAFT_39109).
4. 4-Acetamidobutanoate => 4-Aminobutanoate. Reaction R01987. No gene is listed for this step.

Further reactions:
L-Glutamate 5-semialdehyde => L-Glutamate. L-Glutamate 5-semialdehyde + NADP+ + H2O <=> L-Glutamate + NADPH + H+ (R13148, EC 1.2.1.88). Catalysed by 1-pyrroline-5-carboxylate dehydrogenase: MYCGRDRAFT_67317.
4-Guanidinobutanamide => 4-Guanidinobutanoate. 4-Guanidinobutanamide + H2O <=> 4-Guanidinobutanoate + Ammonia (R03180, EC 3.5.1.4). Catalysed by amidase: MYCGRDRAFT_71143, MYCGRDRAFT_100958, MYCGRDRAFT_32867, MYCGRDRAFT_70271, MYCGRDRAFT_74561, MYCGRDRAFT_45386, MYCGRDRAFT_51638, MYCGRDRAFT_41422, MYCGRDRAFT_97358, MYCGRDRAFT_84797, MYCGRDRAFT_73819, MYCGRDRAFT_68240.
4-Aminobutyraldehyde => 4-Aminobutanoate. 4-Aminobutyraldehyde + NADP+ + H2O <=> 4-Aminobutanoate + NADPH + H+ (R01986, EC 1.2.1.3). Catalysed by aldehyde dehydrogenase (NAD+): ALD1, MYCGRDRAFT_109704, MYCGRDRAFT_41337, ALD3, ALD2.
4-Aminobutyraldehyde => 4-Aminobutanoate. 4-Aminobutyraldehyde + NAD+ + H2O <=> 4-Aminobutanoate + NADH + H+ (R02549, EC 1.2.1.3). Catalysed by aldehyde dehydrogenase (NAD+): ALD1, MYCGRDRAFT_109704, MYCGRDRAFT_41337, ALD3, ALD2.
Spermidine => 4-Aminobutyraldehyde. Spermidine + Oxygen + H2O <=> 1,3-Diaminopropane + 4-Aminobutyraldehyde + Hydrogen peroxide (R01914, EC 1.5.3.14). Catalysed by polyamine oxidase: MYCGRDRAFT_90917.
Spermine => Spermidine. Spermine + Oxygen + H2O <=> Spermidine + 3-Aminopropanal + Hydrogen peroxide (R09076, EC 1.5.3.16, 1.5.3.17). Catalysed by polyamine oxidase: MYCGRDRAFT_90917; polyamine oxidase: MYCGRDRAFT_110027.
Spermidine => Putrescine. Spermidine + Oxygen + H2O <=> Putrescine + 3-Aminopropanal + Hydrogen peroxide (R09077, EC 1.5.3.17). Catalysed by polyamine oxidase: MYCGRDRAFT_110027.
Creatinine => N-Methylhydantoin. Creatinine + H2O <=> N-Methylhydantoin + Ammonia (R02922, EC 3.5.4.21). Catalysed by cytosine/creatinine deaminase: MYCGRDRAFT_85889.
L-Glutamate 5-semialdehyde => L-Glutamate. L-Glutamate 5-semialdehyde + NAD+ + H2O <=> L-Glutamate + NADH + H+ (R00245, EC 1.2.1.88). Catalysed by 1-pyrroline-5-carboxylate dehydrogenase: MYCGRDRAFT_67317.
(S)-1-Pyrroline-5-carboxylate => L-Glutamate. (S)-1-Pyrroline-5-carboxylate + NAD+ + 2 H2O <=> L-Glutamate + NADH + H+ (R00707, EC 1.2.1.88). Catalysed by 1-pyrroline-5-carboxylate dehydrogenase: MYCGRDRAFT_67317.
L-Proline => Hydroxyproline. L-Proline + 2-Oxoglutarate + Oxygen <=> Hydroxyproline + Succinate + CO2 (R01252, EC 1.14.11.2). Catalysed by prolyl 4-hydroxylase: MYCGRDRAFT_33455.
L-1-Pyrroline-3-hydroxy-5-carboxylate => Hydroxyproline. Hydroxyproline + NAD+ <=> L-1-Pyrroline-3-hydroxy-5-carboxylate + NADH + H+ (R03291, EC 1.5.1.2). Catalysed by pyrroline-5-carboxylate reductase: MYCGRDRAFT_52044, MYCGRDRAFT_99427.
L-1-Pyrroline-3-hydroxy-5-carboxylate => Hydroxyproline. Hydroxyproline + NADP+ <=> L-1-Pyrroline-3-hydroxy-5-carboxylate + NADPH + H+ (R03293, EC 1.5.1.2). Catalysed by pyrroline-5-carboxylate reductase: MYCGRDRAFT_52044, MYCGRDRAFT_99427.
L-4-Hydroxyglutamate semialdehyde => L-erythro-4-Hydroxyglutamate. L-erythro-4-Hydroxyglutamate + NADH + H+ <=> L-4-Hydroxyglutamate semialdehyde + NAD+ + H2O (R05051, EC 1.2.1.88). Catalysed by 1-pyrroline-5-carboxylate dehydrogenase: MYCGRDRAFT_67317.
L-erythro-4-Hydroxyglutamate => (4R)-4-Hydroxy-2-oxoglutarate. L-erythro-4-Hydroxyglutamate + 2-Oxoglutarate <=> (4R)-4-Hydroxy-2-oxoglutarate + L-Glutamate (R05052, EC 2.6.1.1). Catalysed by aspartate aminotransferase, cytoplasmic: MYCGRDRAFT_100271; aspartate aminotransferase, mitochondrial: MYCGRDRAFT_53498.
(4R)-4-Hydroxy-2-oxoglutarate => Glyoxylate + Pyruvate. (4R)-4-Hydroxy-2-oxoglutarate <=> Pyruvate + Glyoxylate (R00471, EC 4.1.3.16). Catalysed by 4-hydroxy-2-oxoglutarate aldolase: MYCGRDRAFT_66153.
L-1-Pyrroline-3-hydroxy-5-carboxylate => L-erythro-4-Hydroxyglutamate. L-1-Pyrroline-3-hydroxy-5-carboxylate + NAD+ + 2 H2O <=> L-erythro-4-Hydroxyglutamate + NADH + H+ (R04444, EC 1.2.1.88). Catalysed by 1-pyrroline-5-carboxylate dehydrogenase: MYCGRDRAFT_67317.
L-1-Pyrroline-3-hydroxy-5-carboxylate => L-erythro-4-Hydroxyglutamate. L-1-Pyrroline-3-hydroxy-5-carboxylate + NADP+ + 2 H2O <=> L-erythro-4-Hydroxyglutamate + NADPH + H+ (R04445, EC 1.2.1.88). Catalysed by 1-pyrroline-5-carboxylate dehydrogenase: MYCGRDRAFT_67317.
D-Proline => 1-Pyrroline-2-carboxylate. D-Proline + Oxygen <=> 1-Pyrroline-2-carboxylate + Hydrogen peroxide (R02894, EC 1.4.3.3). Catalysed by D-amino-acid oxidase: MYCGRDRAFT_62699, MYCGRDRAFT_108629.
Peptide => L-Proline. Peptide + H2O <=> L-Proline + Peptide (R00135, EC 3.4.11.5). Catalysed by proline iminopeptidase: MYCGRDRAFT_111572.

Other genes on the map:
MYCGRDRAFT_67048: hypothetical protein [K25365; EC 3.5.3.7, 3.5.3.10]
MYCGRDRAFT_33113: hypothetical protein [K25365; EC 3.5.3.7, 3.5.3.10]
MYCGRDRAFT_31949: hypothetical protein [K25365; EC 3.5.3.7, 3.5.3.10]

Modules complete in this genome:
Polyamine biosynthesis, arginine => ornithine => putrescine (M00134)
Proline biosynthesis, glutamate => proline (M00015)
